AGORA2 Enterococcus faecalis ERR2230105: Lysine metabolism
Organism: Enterococcus faecalis ERR2230105
8 reactions and 4 genes.

- 2-Oxoglutarate + N6-Acetyl-LL-2,6-diaminoheptanedioate <=> N Acetyl L 2 amino 6 oxopimelate + L-glutamate in the cytosol. Acetyl-L,L-diaminopimelate aminotransferase (EC 2.6.1.-), encoded by ERR2230105.contigs.RAST.CDS.2562.
- H2O + N6-Acetyl-LL-2,6-diaminoheptanedioate => LL-2,6-Diaminoheptanedioate + Acetate in the cytosol. N-acetyl-L,L-diaminopimelate deacetylase irreversible, encoded by ERR2230105.contigs.RAST.CDS.2108.
- LL-2,6-Diaminoheptanedioate <=> meso-2,6-Diaminoheptanedioate in the cytosol. diaminopimelate epimerase (EC 5.1.1.7), encoded by ERR2230105.contigs.RAST.CDS.970.
- meso-2,6-Diaminoheptanedioate + H+ => CO2 + L-lysine in the cytosol. diaminopimelate decarboxylase (EC 4.1.1.20), encoded by ERR2230105.contigs.RAST.CDS.2755.
- H+ + L-lysine => 1,5-Diaminopentane + CO2 in the cytosol. lysine decarboxylase (EC 4.1.1.18), no gene assigned.
- L-Aspartate 4-semialdehyde + Pyruvate => 2,3-Dihydrodipicolinate + 2 H2O + H+ in the cytosol. dihydrodipicolinate synthase (EC 4.3.3.7), no gene assigned.
- 2,3-Dihydrodipicolinate + H+ + NADPH => NADP+ + 2,3,4,5-Tetrahydrodipicolinate in the cytosol. dihydrodipicolinate reductase (NADPH) (EC 1.3.1.26), no gene assigned.
- L-2-Amino-6-oxopimelate => H2O + H+ + 2,3,4,5-Tetrahydrodipicolinate in the cytosol. L-2-Amino-6-oxopimelate conversion to 2,3,4,5-Tetrahydrodipicolinate (spontaneous), no gene assigned.